A KEGG organism pathway
Organism: Clupea harengus (Atlantic herring) (Eukaryotes > Animals > Fishes > other Teleostei)
Derived from the reference map by orthology, which does not show that the pathway is active here.

[Reaction sequence 1]
1. GTP => Formamidopyrimidine nucleoside triphosphate. GTP + H2O <=> Formamidopyrimidine nucleoside triphosphate (R00428, EC 3.5.4.16). Catalysed by GTP cyclohydrolase IA: gch1 (105897161), gch2 (122132108).
2. Formamidopyrimidine nucleoside triphosphate => 2,5-Diaminopyrimidine nucleoside triphosphate. Formamidopyrimidine nucleoside triphosphate + H2O <=> 2,5-Diaminopyrimidine nucleoside triphosphate + Formate (R05046, EC 3.5.4.16). Catalysed by GTP cyclohydrolase IA: gch1, gch2.
3. 2,5-Diaminopyrimidine nucleoside triphosphate <=> 2,5-Diamino-6-(5'-triphosphoryl-3',4'-trihydroxy-2'-oxopentyl)-amino-4-oxopyrimidine (R05048, EC 3.5.4.16). Catalysed by GTP cyclohydrolase IA: gch1, gch2.
4. 2,5-Diamino-6-(5'-triphosphoryl-3',4'-trihydroxy-2'-oxopentyl)-amino-4-oxopyrimidine => 7,8-Dihydroneopterin 3'-triphosphate. 7,8-Dihydroneopterin 3'-triphosphate + H2O <=> 2,5-Diamino-6-(5'-triphosphoryl-3',4'-trihydroxy-2'-oxopentyl)-amino-4-oxopyrimidine (R04639, EC 3.5.4.16). Catalysed by GTP cyclohydrolase IA: gch1, gch2.
5. 7,8-Dihydroneopterin 3'-triphosphate => 6-Pyruvoyltetrahydropterin. 7,8-Dihydroneopterin 3'-triphosphate <=> 6-Pyruvoyltetrahydropterin + Triphosphate (R04286, EC 4.2.3.12). Catalysed by 6-pyruvoyltetrahydropterin/6-carboxytetrahydropterin synthase: pts (122131737).
6. 6-Pyruvoyltetrahydropterin => Tetrahydrobiopterin. Tetrahydrobiopterin + 2 NADP+ <=> 6-Pyruvoyltetrahydropterin + 2 NADPH + 2 H+ (R08208, EC 1.1.1.153). Catalysed by sepiapterin reductase: sprb (105889091), spra (105890031).

[Reaction sequence 2]
1. GTP => (8S)-3',8-Cyclo-7,8-dihydroguanosine 5'-triphosphate. GTP + S-Adenosyl-L-methionine + Reduced acceptor <=> (8S)-3',8-Cyclo-7,8-dihydroguanosine 5'-triphosphate + 5'-Deoxyadenosine + L-Methionine + Acceptor (R09394, EC 4.1.99.22). Catalysed by GTP 3',8-cyclase / cyclic pyranopterin monophosphate synthase: mocs1 (105888546).
2. (8S)-3',8-Cyclo-7,8-dihydroguanosine 5'-triphosphate => Precursor Z. (8S)-3',8-Cyclo-7,8-dihydroguanosine 5'-triphosphate + H2O <=> Precursor Z + Diphosphate (R11372, EC 4.6.1.17). Catalysed by GTP 3',8-cyclase / cyclic pyranopterin monophosphate synthase: mocs1.
3. Precursor Z => Molybdopterin. Precursor Z + 2 Thiocarboxy-[sulfur-carrier protein] <=> Molybdopterin + 2 Sulfur-carrier protein (R09395, EC 2.8.1.12). Catalysed by molybdopterin synthase catalytic subunit: 105894624.
4. Molybdopterin => Adenylated molybdopterin. ATP + Molybdopterin <=> Diphosphate + Adenylated molybdopterin (R09726, EC 2.7.7.75). Catalysed by gephyrin: gphna (105894917), gphnb (105907318).
5. Adenylated molybdopterin => Molybdoenzyme molybdenum cofactor. Adenylated molybdopterin + Molybdate <=> Molybdoenzyme molybdenum cofactor + AMP + H2O (R09735, EC 2.10.1.1). Catalysed by gephyrin: gphna, gphnb.

[Further reactions]
7,8-Dihydroneopterin 3'-triphosphate => 7,8-Dihydroneopterin. 7,8-Dihydroneopterin 3'-triphosphate + 3 H2O <=> 7,8-Dihydroneopterin + 3 Orthophosphate (R04620, EC 3.1.3.1). Catalysed by alkaline phosphatase: alp3 (105890575), alpl (105900627), alpi.1 (105900923), alpi.2 (105900924).
Dihydropteroate => Dihydrofolate. ATP + Dihydropteroate + L-Glutamate <=> ADP + Orthophosphate + Dihydrofolate (R02237, EC 6.3.2.17). Catalysed by folylpolyglutamate synthase: fpgs (105911116).
7,8-Dihydroneopterin 3'-triphosphate => 6-Carboxy-5,6,7,8-tetrahydropterin. 7,8-Dihydroneopterin 3'-triphosphate + H2O <=> 6-Carboxy-5,6,7,8-tetrahydropterin + Acetaldehyde + Triphosphate (R09959, EC 4.1.2.50). Catalysed by 6-pyruvoyltetrahydropterin/6-carboxytetrahydropterin synthase: pts.
Tetrahydrofolate <=> THF-L-glutamate. ATP + Tetrahydrofolate + L-Glutamate <=> ADP + Orthophosphate + THF-L-glutamate (R00942, EC 6.3.2.17). Catalysed by folylpolyglutamate synthase: fpgs.
6-Pyruvoyltetrahydropterin => 6-Lactoyl-5,6,7,8-tetrahydropterin. 6-Lactoyl-5,6,7,8-tetrahydropterin + NADP+ <=> 6-Pyruvoyltetrahydropterin + NADPH + H+ (R04285, EC 1.1.1.184, 1.1.1.21). Catalysed by aldehyde reductase: akr1b1.2 (105910487); carbonyl reductase 1: 105904445, cbr1l (105904453), cbr1 (105911897).
6-Lactoyl-5,6,7,8-tetrahydropterin => Tetrahydrobiopterin. Tetrahydrobiopterin + NADP+ <=> 6-Lactoyl-5,6,7,8-tetrahydropterin + NADPH + H+ (R01813, EC 1.1.1.153). Catalysed by sepiapterin reductase: sprb, spra.
Tetrahydrobiopterin => 4a-Hydroxytetrahydrobiopterin. L-Phenylalanine + Tetrahydrobiopterin + Oxygen <=> L-Tyrosine + 4a-Hydroxytetrahydrobiopterin (R07211, EC 1.14.16.1). Catalysed by phenylalanine-4-hydroxylase: pah (105902611).
4a-Hydroxytetrahydrobiopterin => Dihydrobiopterin. 4a-Hydroxytetrahydrobiopterin <=> Dihydrobiopterin + H2O (R04734, EC 4.2.1.96). Catalysed by 4a-hydroxytetrahydrobiopterin dehydratase: 105890513, pcbd1 (105890891).
Dihydrobiopterin <=> Tetrahydrobiopterin. Dihydrobiopterin + NADH + H+ <=> Tetrahydrobiopterin + NAD+ (R01793, EC 1.5.1.34). Catalysed by dihydropteridine reductase: qdprb.1 (105908429), 105908699.
Tetrahydrobiopterin => 4a-Hydroxytetrahydrobiopterin. L-Tyrosine + Tetrahydrobiopterin + Oxygen <=> 3,4-Dihydroxy-L-phenylalanine + 4a-Hydroxytetrahydrobiopterin (R07212, EC 1.14.16.2). Catalysed by tyrosine 3-monooxygenase: th (105900747), th2 (105902612).
Tetrahydrobiopterin => 4a-Hydroxytetrahydrobiopterin. L-Tryptophan + Tetrahydrobiopterin + Oxygen <=> 5-Hydroxy-L-tryptophan + 4a-Hydroxytetrahydrobiopterin (R07213, EC 1.14.16.4). Catalysed by tryptophan 5-monooxygenase: 105893026, tph2 (105900781), tph1a (105905120).
Dihydrobiopterin <=> Tetrahydrobiopterin. Dihydrobiopterin + NADPH + H+ <=> Tetrahydrobiopterin + NADP+ (R01794, EC 1.5.1.34). Catalysed by dihydropteridine reductase: qdprb.1, 105908699.
Sepiapterin => 7,8-Dihydrobiopterin. 7,8-Dihydrobiopterin + NADP+ <=> Sepiapterin + NADPH + H+ (R02975, EC 1.1.1.153, 1.1.1.184). Catalysed by sepiapterin reductase: sprb, spra; carbonyl reductase 1: 105904445, cbr1l, cbr1.
6-Pyruvoyltetrahydropterin => 6-(1'-Hydroxy-2'-oxopropyl)-tetrahydropterin. 6-(1'-Hydroxy-2'-oxopropyl)-tetrahydropterin + NADP+ <=> 6-Pyruvoyltetrahydropterin + NADPH + H+ (R11763, EC 1.1.1.153). Catalysed by sepiapterin reductase: sprb, spra.
6-(1'-Hydroxy-2'-oxopropyl)-tetrahydropterin => Tetrahydrobiopterin. Tetrahydrobiopterin + NADP+ <=> 6-(1'-Hydroxy-2'-oxopropyl)-tetrahydropterin + NADPH + H+ (R11764, EC 1.1.1.21). Catalysed by aldehyde reductase: akr1b1.2.
Molybdoenzyme molybdenum cofactor => Thio-molybdenum cofactor. Molybdoenzyme molybdenum cofactor + L-Cysteine + Reduced acceptor + H+ <=> Thio-molybdenum cofactor + L-Alanine + H2O + Acceptor (R11583, EC 2.8.1.9). Catalysed by molybdenum cofactor sulfurtransferase: mocos (105910204).
THF-polyglutamate <=> THF-polyglutamate. ATP + THF-polyglutamate(n) + L-Glutamate <=> ADP + Orthophosphate + THF-polyglutamate(n+1) (R04241, EC 6.3.2.17). Catalysed by folylpolyglutamate synthase: fpgs.
THF-polyglutamate => Tetrahydrofolate. THF-polyglutamate + (n-1) H2O <=> Tetrahydrofolate + (n-1) L-Glutamate (R04242, EC 3.4.19.9). Catalysed by gamma-glutamyl hydrolase: 105894779, 105894780, gghl (105894887), zgc:171566 (105897885).

This pathway is Folate biosynthesis - Clupea harengus (Atlantic herring).
KEGG pathway char00790
Class: Metabolism > Metabolism of cofactors and vitamins

[Modules complete in this genome]
Tetrahydrobiopterin biosynthesis, GTP => BH4 (M00842)
Molybdenum cofactor biosynthesis, GTP => molybdenum cofactor (M00880)
